One subsystem of EMBL GEMs Calditerricola satsumensis JCM 14719, a genome-scale metabolic model of Calditerricola satsumensis JCM 14719: 3 reactions and 2 genes.
The model file names no subsystems; reactions are grouped by the subsystem or pathway that their identifiers have in BiGG, VMH, KEGG or MetaCyc, so a group may be only a fragment of its pathway.

1. Allantoin transport in via proton symport
   Allantoin [extracellular space] + H+ [extracellular space] ⇌ Allantoin [cytosol] + H+ [cytosol]

2. Deoxyadenosine kinase, EC 2.7.1.76
   ATP + Deoxyadenosine → ADP + DAMP + H+  (cytosol)
   Genes: WP_083463131.1

3. Nucleoside diphosphate kinase  ATPIDP, EC 2.7.4.6
   ATP + IDP → ADP + ITP  (cytosol)
   Genes: WP_054672942.1

Subsystem: Purine metabolism